Solute transport > carrier-mediated transport > VIT family > metal cation transporter (MEB)
Davidia involucrata, MapMan bin assignment (PLAZA 5.0)

Identifier: 24.2.12.2
Parent bin: Solute transport > carrier-mediated transport > VIT family

Genes assigned to this bin (3):
- Dinv19176
- Dinv19177
- Dinv29186
